Pathway: Mycolic acid biosynthesis - Chitinibacter mangrovi
KEGG pathway cmav00074
Organism: Chitinibacter mangrovi (Prokaryotes > Bacteria > Betaproteobacteria > Chitinibacter)
Derived from the reference map by orthology, which does not show that the pathway is active here.
Only part of this genome's gene assignments is listed here.
Class: Metabolism > Lipid metabolism

Mycolic acids are alpha-alkyl, beta-hydroxy long-chain fatty acids, which are essential components of the cell walls of mycobacteria and related bacteria such as Nocardia and Rhodococcus. The structures of mycolic acids are composed of a meromycolic chain and an alpha-branch. Functional groups and carbon chain lengths vary depending on the genus, species and strain levels of bacteria. Corynebacteria also synthesize mycolic acids, called corynomycolic acids, which are shorter and less modified than mycobacterial mycolic acids. In mycobacteria, the biosynthetic pathway starts with de novo synthesis and elongation of fatty acids by FAS I and FAS II, respectively. FAS II products undergo further elongation, desaturation and modification to produce meromycolic acids, while carboxylation of very-long-chain acyl-CoA further elongated by FAS I yields carboxyacyl-CoA (alpha-branch). Mycolic beta-ketoester formed by condensation of the activated meromycolic chain and the carboxylated acyl chain, upon reduction, leads to the mature mycolate, TMM (trehalose monomycolate). Mycolyltransferase (Ag85) then catalyzes the transfer of a mycolate from TMM to the cell wall arabinogalactan and to other TMMs to form mAGP and TDM (trehalose dimycolate), respectively.

## Reactions
* Malonyl-CoA + Acyl-carrier protein => Malonyl-[acyl-carrier protein]. Malonyl-CoA + Acyl-carrier protein <=> CoA + Malonyl-[acyl-carrier protein] (R01626, EC 2.3.1.39). Catalysed by [acyl-carrier-protein] S-malonyltransferase: fabD (ABHF33_12745).
